A KEGG organism pathway
Organism: Afipia carboxidovorans OM4 (Prokaryotes > Bacteria > Alphaproteobacteria > Afipia)
The steps and any description are KEGG's general ones. This genome's genes are matched to them by orthology.

Reaction sequence 1
(1) 5-Phospho-alpha-D-ribose 1-diphosphate <=> 1-(5-Phospho-D-ribosyl)-ATP. 1-(5-Phospho-D-ribosyl)-ATP + Diphosphate <=> ATP + 5-Phospho-alpha-D-ribose 1-diphosphate (R01071, EC 2.4.2.17). Catalysed by ATP phosphoribosyltransferase: hisG (OCA4_c08510); ATP phosphoribosyltransferase regulatory subunit: hisZ (OCA4_c08520).
(2) 1-(5-Phospho-D-ribosyl)-ATP => Phosphoribosyl-AMP. 1-(5-Phospho-D-ribosyl)-ATP + H2O <=> Phosphoribosyl-AMP + Diphosphate (R04035, EC 3.6.1.31). Catalysed by phosphoribosyl-ATP pyrophosphohydrolase: hisE (OCA4_c01310), OCA4_c07450.
(3) Phosphoribosyl-AMP => 5-(5-Phospho-D-ribosylaminoformimino)-1-(5-phosphoribosyl)-imidazole-4-carboxamide. Phosphoribosyl-AMP + H2O <=> 5-(5-Phospho-D-ribosylaminoformimino)-1-(5-phosphoribosyl)-imidazole-4-carboxamide (R04037, EC 3.5.4.19). Catalysed by phosphoribosyl-AMP cyclohydrolase: hisI (OCA4_c23760).
(4) 5-(5-Phospho-D-ribosylaminoformimino)-1-(5-phosphoribosyl)-imidazole-4-carboxamide <=> N-(5'-Phospho-D-1'-ribulosylformimino)-5-amino-1-(5''-phospho-D-ribosyl)-4-imidazolecarboxamide (R04640, EC 5.3.1.16). Catalysed by phosphoribosylformimino-5-aminoimidazole carboxamide ribotide isomerase: hisA (OCA4_c01330).
(5) N-(5'-Phospho-D-1'-ribulosylformimino)-5-amino-1-(5''-phospho-D-ribosyl)-4-imidazolecarboxamide => D-erythro-1-(Imidazol-4-yl)glycerol 3-phosphate. N-(5'-Phospho-D-1'-ribulosylformimino)-5-amino-1-(5''-phospho-D-ribosyl)-4-imidazolecarboxamide + L-Glutamine <=> D-erythro-1-(Imidazol-4-yl)glycerol 3-phosphate + 1-(5'-Phosphoribosyl)-5-amino-4-imidazolecarboxamide + L-Glutamate (R04558, EC 4.3.2.10). Catalysed by imidazole glycerol-phosphate synthase subunit HisF: hisF (OCA4_c01320); imidazole glycerol-phosphate synthase subunit HisH: hisH (OCA4_c01340).
(6) D-erythro-1-(Imidazol-4-yl)glycerol 3-phosphate => 3-(Imidazol-4-yl)-2-oxopropyl phosphate. D-erythro-1-(Imidazol-4-yl)glycerol 3-phosphate <=> 3-(Imidazol-4-yl)-2-oxopropyl phosphate + H2O (R03457, EC 4.2.1.19). Catalysed by imidazoleglycerol-phosphate dehydratase: hisB (OCA4_c01360).
(7) 3-(Imidazol-4-yl)-2-oxopropyl phosphate <=> L-Histidinol phosphate. L-Histidinol phosphate + 2-Oxoglutarate <=> 3-(Imidazol-4-yl)-2-oxopropyl phosphate + L-Glutamate (R03243, EC 2.6.1.9). Catalysed by histidinol-phosphate aminotransferase: hisC (OCA4_c31270).
(8) L-Histidinol phosphate => L-Histidinol. L-Histidinol phosphate + H2O <=> L-Histidinol + Orthophosphate (R03013, EC 3.1.3.15). Catalysed by histidinol-phosphatase: OCA4_c29570.
(9) L-Histidinol => L-Histidinal. L-Histidinol + NAD+ <=> L-Histidinal + NADH + H+ (R03012, EC 1.1.1.23). Catalysed by histidinol dehydrogenase: hisD (OCA4_c31680).
(10) L-Histidinal => L-Histidine. L-Histidinal + H2O + NAD+ <=> L-Histidine + NADH + H+ (R01163, EC 1.1.1.23). Catalysed by histidinol dehydrogenase: hisD.

Further reactions
* L-Glutamate + L-Cysteine => gamma-L-Glutamyl-L-cysteine. ATP + L-Glutamate + L-Cysteine <=> ADP + Orthophosphate + gamma-L-Glutamyl-L-cysteine (R00894, EC 6.3.2.2). Catalysed by glutamate---cysteine ligase: gshA (OCA4_c32170).
* L-Histidine => Hercynine. L-Histidine + 3 S-Adenosyl-L-methionine + H+ <=> Hercynine + 3 S-Adenosyl-L-homocysteine (R01169, EC 2.1.1.44). Catalysed by L-histidine Nalpha-methyltransferase: OCA4_c25310.
* Imidazole-4-acetaldehyde => Imidazole-4-acetate. Imidazole-4-acetaldehyde + NAD+ + H2O <=> Imidazole-4-acetate + NADH + H+ (R04065, EC 1.2.1.3). Catalysed by aldehyde dehydrogenase (NAD+): dhaS (OCA4_c28660).
* N-Methylhistamine => Methylimidazole acetaldehyde. N-Methylhistamine + H2O + Oxygen <=> Methylimidazole acetaldehyde + Ammonia + Hydrogen peroxide (R04674, EC 1.4.3.4). Catalysed by monoamine oxidase: OCA4_c02180.

This pathway is Histidine metabolism - Afipia carboxidovorans OM4.
KEGG pathway oco00340
Class: Metabolism > Amino acid metabolism

Modules complete in this genome
* Histidine biosynthesis, PRPP => histidine (M00026)
